L-lysine degradation via saccharopine pathway in Suhomyces tanzawaensis NRRL Y-17324

Class: Amino-acid degradation. Proteins placed by automatic annotation (unreviewed entries).

Other members. Genes: CANTADRAFT_5900 (A0A1E4SL69)
